Reactions with no subsystem in Scytonema hofmannii PCC 7110
Subsystem of EMBL GEMs Scytonema hofmannii PCC 7110, a genome-scale metabolic model of Scytonema hofmannii PCC 7110. It holds 16 reactions and 14 genes.

reaction | equation | compartment | EC | gene rule | PMID
ALAD_syn: L-alanine dehydrogenase | H+ + Nicotinamide adenine dinucleotide - reduced + Ammonium + Pyruvate → L-Alanine + H2O + Nicotinamide adenine dinucleotide | cytosol | 1.4.1.1 | WP_017743544.1 | -
Growth: Biomass reaction | 0.000215957 10-Formyltetrahydrofolate + 0.497466 L-Alanine + 0.000215957 S-Adenosyl-L-methionine + 0.286451 L-Arginine + 0.233442 L-Asparagine + 0.233442 L-Aspartate + 52.4155 ATP + 0.00504062 Calcium + 0.00504062 Chloride + 0.000557809 Coenzyme A + 9.68419e-05 Co2+ + 0.129292 CTP + 0.000686609 Cu2+ + 0.0886878 L-Cysteine + 0.0253397 DATP + 0.0261638 DCTP + 0.0261638 DGTP + 0.0253397 DTTP + 0.000215957 Flavin adenine dinucleotide oxidized + 0.00650293 Fe2+ + 0.00756142 Fe3+ + 0.254849 L-Glutamine + 0.254849 L-Glutamate + 0.59329 Glycine + 0.208303 GTP + 47.0666 H2O + 0.0917461 L-Histidine + 0.281354 L-Isoleucine + 0.189029 Potassium + 0.436303 L-Leucine + 0.332324 L-Lysine + 0.148832 L-Methionine + 0.00840103 Magnesium + 0.000215957 5,10-Methylenetetrahydrofolate + 0.000669178 Mn2+ + 9.68419e-05 Menaquinol 8 + 0.00177318 Nicotinamide adenine dinucleotide + 0.000432883 Nicotinamide adenine dinucleotide phosphate + 0.179414 L-Phenylalanine + 0.214074 L-Proline + 0.000215957 Pyridoxal 5'-phosphate + 0.000215957 Riboflavin + 0.208977 L-Serine + 0.004201 Sulfate + 0.000215957 5,6,7,8-Tetrahydrofolate + 0.000215957 Thiamine diphosphate + 0.245675 L-Threonine + 0.0550478 L-Tryptophan + 0.133541 L-Tyrosine + 0.0968419 Undecaprenyl-diphospho-N-acetylmuramoyl-(N-acetylglucosamine)-L-ala-D-glu-meso-2,6-diaminopimeloyl-D-ala-D-ala + 0.139553 UTP + 0.409798 L-Valine + 0.000330231 Zinc → 52.2462 ADP + 52.2462 H+ + 52.242 Phosphate + 0.749462 Diphosphate | cytosol | - | - | -
CYSTAi: Cysteine transaminase irreversible | L-Glutamate + Mercaptopyruvate → 2-Oxoglutarate + L-Cysteine | cytosol | 2.6.1.3 | - | -
CYSLY3: Cysteine lyase (nadph) | L-Cysteine + H+ + Nicotinamide adenine dinucleotide phosphate - reduced → L-Alanine + Hydrogen sulfide + Nicotinamide adenine dinucleotide phosphate | cytosol | - | WP_017744866.1 | -
FLDO: NAD(P)H-flavin oxidoreductase | Reduced FMN + Nicotinamide adenine dinucleotide phosphate → FMN + H+ + Nicotinamide adenine dinucleotide phosphate - reduced | cytosol | 1.5.1.39 | WP_017749258.1 | -
FRNDPR2r_1: Ferredoxin : nadp reductase | H+ + Nicotinamide adenine dinucleotide - reduced + 2 Nicotinamide adenine dinucleotide phosphate + Ferredoxin (reduced form 4:2) → Nicotinamide adenine dinucleotide + 2 Nicotinamide adenine dinucleotide phosphate - reduced + Ferredoxin (oxidized form 4:2) | cytosol | - | WP_017741961.1 | -
GRXR: Glutaredoxin reductase | Glutaredoxin (oxidized) + 2 Reduced glutathione → Glutaredoxin (reduced) + Oxidized glutathione | cytosol | 1.8.4.2 | WP_017746099.1 or WP_017746105.1 | -
HACD1_2: 3 hydroxyacyl CoA dehydrogenase  acetoacetyl CoA | Acetoacetyl-CoA + H+ + Nicotinamide adenine dinucleotide - reduced ⇌ Nicotinamide adenine dinucleotide + S 3 Hydroxybutyryl CoA | cytosol | - | WP_017744624.1 | -
ECOAH1_2: 3 hydroxyacyl CoA dehydratase  3 hydroxybutanoyl CoA | S 3 Hydroxybutyryl CoA ⇌ Crotonoyl-CoA + H2O | cytosol | - | - | -
KARA1i: Acetohydroxy acid isomeroreductase | (S)-2-Acetolactate + H+ + Nicotinamide adenine dinucleotide phosphate - reduced → (R)-2,3-Dihydroxy-3-methylbutanoate + Nicotinamide adenine dinucleotide phosphate | cytosol | 1.1.1.86 | WP_017749165.1 | -
MMSAD1_1: Methylmalonate semialdehyde dehydrogenase | Coenzyme A + Nicotinamide adenine dinucleotide + 2R 2 Methyl 3 oxopropanoate → CO2 + Nicotinamide adenine dinucleotide - reduced + Propanoyl-CoA | cytosol | - | WP_017748345.1 | -
NCTPPRT: Nicotinate phosphoribosyltransferase | Nicotinate D-ribonucleotide + Diphosphate ⇌ H+ + Nicotinate + 5-Phospho-alpha-D-ribose 1-diphosphate | cytosol | - | WP_017741587.1 | -
PPGKr | D-Glucose 6-phosphate + H2O → D-Glucose + Phosphate | cytosol | 3.1.3.9 | WP_017744439.1 | -
PPTHpp: Phosphonate hydrogenase (periplasm) | H2O + Phosphonate → H2 + Phosphate | periplasm | - | WP_017741013.1 | -
ASR2: Arsenate reductase (thioredoxin) | Arsenate + Reduced thioredoxin → Arsenite + H2O + Oxidized thioredoxin | cytosol | 1.20.4.4 | WP_017744915.1 | -
FTR: Ferredoxin thioredoxin reductase | 2 H+ + Oxidized thioredoxin + 2 Reduced ferredoxin → Reduced thioredoxin + 2 Oxidized ferredoxin | cytosol | 1.8.7.2 | WP_026134917.1 | -

Genes: WP_017743544.1, WP_017744915.1, WP_017744866.1, WP_017749258.1, WP_017741961.1, WP_026134917.1, WP_017746099.1, WP_017746105.1, WP_017744624.1, WP_017749165.1, WP_017748345.1, WP_017741587.1, WP_017744439.1, WP_017741013.1